Butanoate metabolism in Ureibacillus endophyticus

Class: Lipid metabolism. Proteins placed by automatic annotation (unreviewed entries).

Other members. Genes: D8M03_07025 (A0A494Z666)
